Pathway: Valine, leucine and isoleucine degradation - Capnocytophaga endodontalis
KEGG pathway capn00280
Organism: Capnocytophaga endodontalis (Prokaryotes > Bacteria > Bacteroidota > Capnocytophaga)
Genes are placed on KEGG's reference pathway by orthology. The organism may not use every step.
Only part of this genome's gene assignments is listed here.
Class: Metabolism > Amino acid metabolism

Reactions
  L-Leucine <=> 4-Methyl-2-oxopentanoate. L-Leucine + 2-Oxoglutarate <=> 4-Methyl-2-oxopentanoate + L-Glutamate (R01090, EC 2.6.1.42). Catalysed by branched-chain amino acid aminotransferase: CBG49_12715.
  Enzyme N6-(dihydrolipoyl)lysine => Enzyme N6-(lipoyl)lysine. Enzyme N6-(dihydrolipoyl)lysine + NAD+ <=> Enzyme N6-(lipoyl)lysine + NADH + H+ (R07618, EC 1.8.1.4). Catalysed by dihydrolipoyl dehydrogenase: lpdA (CBG49_07080), lpdA (CBG49_10145).
  3-Methylcrotonyl-CoA => 3-Methylglutaconyl-CoA. ATP + 3-Methylcrotonyl-CoA + HCO3- <=> ADP + Orthophosphate + 3-Methylglutaconyl-CoA (R04138, EC 6.4.1.4). Catalysed by 3-methylcrotonyl-CoA carboxylase beta subunit: CBG49_06995.
  (R)-Methylmalonyl-CoA <=> Succinyl-CoA (R00833, EC 5.4.99.2). Catalysed by methylmalonyl-CoA mutase: CBG49_07640.
  L-Valine <=> 3-Methyl-2-oxobutanoic acid. L-Valine + 2-Oxoglutarate <=> 3-Methyl-2-oxobutanoic acid + L-Glutamate (R01214, EC 2.6.1.42). Catalysed by branched-chain amino acid aminotransferase: CBG49_12715.
  L-Isoleucine <=> (S)-3-Methyl-2-oxopentanoic acid. L-Isoleucine + 2-Oxoglutarate <=> (S)-3-Methyl-2-oxopentanoic acid + L-Glutamate (R02199, EC 2.6.1.42). Catalysed by branched-chain amino acid aminotransferase: CBG49_12715.
